Organism: Capsicum annuum
Source: MapMan bin assignment (PLAZA 5.0)

Genes assigned to this bin (4):
CAN.G1129.58, CAN.G121.4, CAN.G423.29, CAN.G423.30

MapMan bin: Lipid metabolism > glycerolipid biosynthesis > phosphatidylcholine > phospho-base N-methyltransferase
Identifier: 5.2.5.1
Parent bin: Lipid metabolism > glycerolipid biosynthesis > phosphatidylcholine
